Organism: Triatoma infestans. Proteins placed by automatic annotation (unreviewed entries).

Member: thymidylate synthase (EC 2.1.1.45). Genes: A0A023F869
  dUMP + (6R)-5,10-methylene-5,6,7,8-tetrahydrofolate = 7,8-dihydrofolate + dTMP [RHEA:12104]

Pathway: dTTP biosynthesis (pyrimidine metabolism) in Triatoma infestans.
